Acylcarnitine (2E,6E,10E)-Pentadeca-2,6,10-trienedioylcarnitine (SMP0124246, PW125702)

Organism: Homo sapiens
Category: Metabolic

Description
(2E,6E,10E)-Pentadeca-2,6,10-trienedioylcarnitine is an acylcarnitine. The general role of acylcarnitines is to transport acyl-groups, organic acids and fatty acids, from the cytoplasm into the mitochondria so that they can be broken down to produce energy. As part of this process, (2E,6E,10E)-pentadeca-2,6,10-trienedioic acid is first transported into the cell via the long-chain fatty acid transport protein 1 (FATP1). Once inside the cell it undergoes a reaction to form an acyl-CoA derivative called (2E,6E,10E)-pentadeca-2,6,10-trienedioyl-CoA. This reaction is facilitated by the long-chain fatty-acid CoA ligase 1 protein, which adds a CoA moiety to appropriate acyl groups. Many acyl-CoA groups will then further react with other zwitterionic compounds such as carnitine (to form acylcarnitines) and amino acids (to form acyl amides). The carnitine needed to form acylcarnitines inside the cell is transported into the cell by the organic cation/carnitine transporter 2. In forming an acylcarnitine derivative, (2E,6E,10E)-pentadeca-2,6,10-trienedioyl-CoA reacts with L-carnitine to form (2E,6E,10E)-pentadeca-2,6,10-trienedioylcarnitine. This reaction is catalyzed by carnitine O-palmitoyltransferase. This enzyme resides in the mitochondrial outer membrane. While this reaction takes place, the (2E,6E,10E)-pentadeca-2,6,10-trienedioylcarnitine is moved into the mitochondrial intermembrane space. Following the reaction, the newly synthesized acylcarnitine is transported into the mitochondrial matrix by a mitochondrial carnitine/acylcarnitine carrier protein found in the mitochondrial inner membrane. Once in the matrix, (2E,6E,10E)-pentadeca-2,6,10-trienedioylcarnitine can react with the carnitine O-palmitoyltransferase 2 enzyme found in the mitochondrial inner membrane to once again form (2E,6E,10E)-pentadeca-2,6,10-trienedioyl-CoA and L-carnitine. (2E,6E,10E)-Pentadeca-2,6,10-trienedioyl-CoA then enters into the mitochondrial beta-oxidation pathway to form aceytl-CoA. Acetyl-CoA can go on to enter the TCA cycle, or it can react with L-carnitine to form L-acetylcarnitine in a reaction catalyzed by Carnitine O-acetyltransferase. This reaction can occur in both directions, and L-acetylcarnitine and CoA can react to form acetyl-CoA and L-carnitine in certain circumstances. Finally, acetyl-CoA in the cytosol can be catalyzed by acetyl-CoA carboxylase 1 to form malonyl-CoA, which inhibits the action of carnitine O-palmitoyltransferase 1, thereby preventing (2E,6E,10E)-pentadeca-2,6,10-trienedioylcarnitine from forming and thereby preventing it from being transported into the mitochondria.

Proteins
Carnitine O-palmitoyltransferase 1, liver isoform (CPT1A, P50416); Long-chain fatty acid transport protein 1 (SLC27A1, Q6PCB7); Mitochondrial carnitine/acylcarnitine carrier protein (SLC25A20, O43772); Long-chain-fatty-acid--CoA ligase 1 (ACSL1, P33121); Acetyl-CoA carboxylase 1 (ACACA, Q13085); Malonyl-CoA decarboxylase, mitochondrial (MLYCD, O95822); Carnitine O-palmitoyltransferase 2, mitochondrial (CPT2, P23786); Carnitine O-acetyltransferase (CRAT, P43155); Transporter

Genes in the diagram
SLC22A5

Compounds and other labels in the diagram
Acetyl-CoA; Adenosine monophosphate; Adenosine triphosphate; Biotin; Carbon dioxide; Coenzyme A; Fatty Acids; L-Acetylcarnitine; L-Carnitine; Magnesium; Malonyl-CoA; Manganese; Pyrophosphate

Reactions among these elements
1. Malonyl-CoA => Acetyl-CoA + Carbon dioxide; catalyst: Malonyl-CoA decarboxylase, mitochondrial (MLYCD)
2. Acetyl-CoA + L-Carnitine <=> L-Acetylcarnitine + Coenzyme A; catalyst: Carnitine O-acetyltransferase (CRAT)
3. L-Acetylcarnitine + L-Carnitine => Acetyl-CoA + Coenzyme A; catalyst: Carnitine O-acetyltransferase (CRAT)
4. Acetyl-CoA => Malonyl-CoA; catalyst: Acetyl-CoA carboxylase 1 (ACACA)

References
PMID 1607358, PMID 8584017, PMID 14702039, PMID 12189492, PMID 7892212